Path2Models BMID000000141255: Caffeine metabolism
Organism: Xenopus tropicalis
6 reactions and 4 genes.
The model assigns no subsystems; reactions are grouped by the KEGG pathway of their KEGG reaction, so a group may be only a fragment of its pathway. Arrows are two-way because the pipeline did not curate directions.

1. 1-methylxanthine:oxygen oxidoreductase, EC 1.17.3.2
   hydrogen peroxide + 1-methyluric acid <=> 1-methyl-7H-xanthine + H2O + dioxygen  (intracellular)
   Genes: xdh
   KEGG R07942

2. R07981, EC 1.7.3.3
   2 H2O + 1,3,7-trimethyluric acid + dioxygen <=> CO(2) + hydrogen peroxide + 3,6,8-Trimethylallantoin  (intracellular)
   Genes: uox
   KEGG R07981

3. 3,7-dimethylxanthine:oxygen oxidoreductase, EC 1.17.3.2
   H2O + dioxygen + theobromine <=> hydrogen peroxide + 3,7-dimethyluric acid  (intracellular)
   Genes: xdh
   KEGG R07978

4. 7-methylxanthine:oxygen oxidoreductase, EC 1.17.3.2
   H2O + dioxygen + 7-methylxanthine <=> hydrogen peroxide + 7-methylurate  (intracellular)
   Genes: xdh
   KEGG R07979

5. 1,7-dimethylxanthine:oxygen oxidoreductase, EC 1.17.3.2
   H2O + dioxygen + 1,7-dimethylxanthine <=> hydrogen peroxide + 1,7-dimethyluric acid  (intracellular)
   Genes: xdh or cyp2a6.9 or cyp2a6.8
   KEGG R07977

6. R07945, EC 1.14.14.1
   1,7-dimethylxanthine <=> 1,7-dimethyluric acid  (intracellular)
   Genes: cyp2a6.9 or cyp2a6.8 or xdh
   KEGG R07945

Genes: xdh, uox, cyp2a6.9, cyp2a6.8